Pathway: ABC transporters - Polynucleobacter arcticus
KEGG pathway pard02010
Organism: Polynucleobacter arcticus (Prokaryotes > Bacteria > Betaproteobacteria > Polynucleobacter)
Derived from the reference map by orthology, which does not show that the pathway is active here.
Class: Environmental Information Processing > Membrane transport

The ATP-binding cassette (ABC) transporters form one of the largest known protein families, and are widespread in bacteria, archaea, and eukaryotes. They couple ATP hydrolysis to active transport of a wide variety of substrates such as ions, sugars, lipids, sterols, peptides, proteins, and drugs. The structure of a prokaryotic ABC transporter usually consists of three components; typically two integral membrane proteins each having six transmembrane segments, two peripheral proteins that bind and hydrolyze ATP, and a periplasmic (or lipoprotein) substrate-binding protein. Many of the genes for the three components form operons as in fact observed in many bacterial and archaeal genomes. On the other hand, in a typical eukaryotic ABC transporter, the membrane spanning protein and the ATP-binding protein are fused, forming a multi-domain protein with the membrane-spanning domain (MSD) and the nucleotide-binding domain (NBD).

## Interactions and regulation (reference wiring, genes placed by orthology)
Key: -> activation, -| inhibition, => induced expression, =| repressed expression, --- binding, -+- dissociation, ..> indirect effect, -/- lost interaction, ... state change.
Sulfate/Thiosulfate is linked to the complex of DN92_04950 [cysA] + cysW + cysT + DN92_04965 [cysP] (relation type not given)
Orthophosphate is linked to the complex of DN92_04795 [pstB] + pstA + pstC + DN92_04780 [pstS] (relation type not given)
Tungstate is linked to the complex of DN92_07030 [tupC] + DN92_07025 [tupB] + DN92_06810 [tupA]/DN92_06815 [tupA] (relation type not given)
Nitrate/Nitrite/Cyanate is linked to the complex of DN92_03290 [nrtC] + ntrB + DN92_03300 [nrtA] (relation type not given)
Orthophosphoric monoester is linked to the complex of DN92_07185 [phnC] + phnE/DN92_07180 [phnE] + DN92_07190 [phnD] (relation type not given)
Fe3+ is linked to the complex of DN92_02280 [afuC] + DN92_02275 [afuB] + DN92_02270 [afuA] (relation type not given)
Molybdate is linked to the complex of DN92_05365 [modC] + modB + modA (relation type not given)
Betaine/Choline/L-Proline is linked to DN92_05090 [opuC] (relation type not given)
L-Valine/L-Leucine/L-Isoleucine is linked to the complex of DN92_03875 [livF] + DN92_03880 [livG] + DN92_03885 [livH] + DN92_03890 [livK] (relation type not given)
Phospholipid is linked to the complex of DN92_00485 [mlaF]/DN92_04475 [mlaF] + DN92_00490 [mlaE]/DN92_04470 [mlaE] + DN92_00505 [mlaC] + mlaD/DN92_04480 [mlaD] + DN92_00510 [mlaB] (relation type not given)

## Genes
DN92_04965: sulfate ABC transporter substrate-binding protein [K02048]
cysT (DN92_04960): sulfate ABC transporter permease subunit CysT [K02046]
cysW (DN92_04955): sulfate ABC transporter permease subunit CysW [K02047]
DN92_04950: sulfate ABC transporter ATP-binding protein [K02045; EC 7.3.2.3]
DN92_06810: tungsten ABC transporter substrate-binding protein [K05772]
DN92_06815: ABC transporter substrate-binding protein [K05772]
DN92_07025: ABC transporter permease [K05773]
DN92_07030: ABC transporter [K06857; EC 7.3.2.6]
DN92_03300: nitrate ABC transporter substrate-binding protein [K15576]
ntrB (DN92_03295): nitrate ABC transporter, permease protein [K15577]
DN92_03290: nitrate/sulfonate/bicarbonate ABC transporter ATP-binding protein [K15578; EC 7.3.2.4]
modA (DN92_06800): molybdate ABC transporter substrate-binding protein [K02020]
modB (DN92_05370): molybdate ABC transporter permease subunit [K02018]
DN92_05365: ABC transporter ATP-binding protein [K02017; EC 7.3.2.5]
DN92_02270: Fe(3+) ABC transporter substrate-binding protein [K02012]
DN92_02275: iron ABC transporter permease [K02011]
DN92_02280: ABC transporter ATP-binding protein [K02010; EC 7.2.2.7]
DN92_05090: amino acid ABC transporter permease [K05845, K05846]
DN92_00505: hypothetical protein [K07323]
mlaD (DN92_00495): outer membrane lipid asymmetry maintenance protein MlaD [K02067]
DN92_04480: MCE family protein [K02067]
DN92_00490: ABC transporter permease [K02066]
DN92_04470: hypothetical protein [K02066]
DN92_00510: anti-anti-sigma factor [K07122]
DN92_00485: ABC transporter ATP-binding protein [K02065]
DN92_04475: polyamine ABC transporter ATP-binding protein [K02065]
DN92_04780: phosphate ABC transporter substrate-binding protein PstS [K02040]
pstC (DN92_04785): phosphate ABC transporter permease subunit PstC [K02037]
pstA (DN92_04790): phosphate ABC transporter permease PtsA [K02038]
DN92_04795: phosphate ABC transporter ATP-binding protein [K02036; EC 7.3.2.1]
DN92_07190: putative selenate ABC transporter substrate-binding protein [K02044]
phnE (DN92_07175): phosphonate ABC transporter, permease protein PhnE [K02042]
DN92_07180: ABC transporter permease [K02042]
DN92_07185: phosphonate ABC transporter [K02041; EC 7.3.2.2]
DN92_03890: amino acid ABC transporter substrate-binding protein [K01999]
DN92_03885: branched-chain amino acid ABC transporter permease [K01997]
DN92_03880: ABC transporter [K01995, K01998]
DN92_03875: ABC transporter ATP-binding protein [K01996]
DN92_02070: ABC transporter substrate-binding protein [K13893]
